One subsystem of EMBL GEMs Marivita hallyeonensis DSM 29431, a genome-scale metabolic model of Marivita hallyeonensis DSM 29431: 4 reactions and 2 genes.
The model file names no subsystems; reactions are grouped by the subsystem or pathway that their identifiers have in BiGG, VMH, KEGG or MetaCyc, so a group may be only a fragment of its pathway.

- Adenosine 5'-phosphosulfate + Reduced thioredoxin => AMP + 2 H+ + Sulfite + Oxidized thioredoxin in the cytosol. Adenosine 5'-phosphosulfate reductase; (EC 1.8.4.10), encoded by WP_084066155.1.
- Reduced FMN + O2 + Taurine => Aminoacetaldehyde + FMN + H+ + H2O + Sulfite in the cytosol. FMNH2 dependent monooxygenase, encoded by WP_072779632.1.
- Aminoacetaldehyde + H2O + NAD+ => Glycine + 2 H+ + NADH in the cytosol. Aminoacetaldehyde oxidation, no gene assigned.
- 3 H2O + 3 NADP+ + Methanethiol <=> 4 H+ + Methanesulfonate + 3 NADPH in the cytosol. Metanesulfonate reductase  NADPH2 (EC 1.8.2.2), no gene assigned.

Genes: WP_084066155.1, WP_072779632.1

Subsystem: Sulfur metabolism